Target: Fam241b-ps1
Organism: Rattus norvegicus (translated from human by orthology)
Evidence: text mining, prediction, high-throughput screens or automatic expansion of pathway diagrams; not curated as such by hand
Identifier: M0R549

Text-mined or predicted regulation:
1. Transcription factors without a cited paper, each regulates transcription of Fam241b-ps1: A0A8I5ZMQ8 [ENCODE-proximal, PAZAR, DoRothEA confidence D]; Egr1, Esr1, Ets1, Foxa1, Gata3, Hnf4a, Runx1, Tfap2c [PAZAR, DoRothEA confidence D]